L-proline degradation into L-glutamate in Tepidimonas sediminis

Class: Amino-acid degradation. Proteins placed by automatic annotation (unreviewed entries).

Sub-pathway: L-glutamate from L-proline
Step 2 of 2: L-glutamate gamma-semialdehyde dehydrogenase (EC 1.2.1.88); proline dehydrogenase (EC 1.5.5.2). Genes: putA (Tsedi_00424, A0A554WT02)
  L-glutamate 5-semialdehyde + NAD(+) + H2O = L-glutamate + NADH + 2 H(+) [RHEA:30235]
  L-proline + a quinone = (S)-1-pyrroline-5-carboxylate + a quinol + H(+) [RHEA:23784]
